16S rRNA modification in Aeribacillus pallidus KCTC3564

Genome GCF_002243625.1 (Bacilli); 11 of 16 orthologous groups present.

- RsmA, 16S rRNA A1518 and A1519 N6-dimethyltransferase RsmA/KsgA/DIM1 (COG0030; EC 2.1.1.182): AP3564_RS05230 (WP_094244834.1, 292 aa)
- RsmB, 16S rRNA C967 or C1407 C5-methylase, RsmB/RsmF family (COG0144; EC 2.1.1.176): AP3564_RS13250 (WP_094245663.1, 459 aa), AP3564_RS16875 (WP_094246072.1, 448 aa)
- RsmC, 16S rRNA G1207 or 23S rRNA G1835 methylase RsmC/RlmG (COG2813; EC 2.1.1.172;EC 2.1.1.174): AP3564_RS05810 (WP_063387149.1, 200 aa)
- RsmD, 16S rRNA G966 N2-methylase RsmD (COG0742; EC 2.1.1.171): AP3564_RS17230 (WP_094246101.1, 183 aa)
- RsmE, 16S rRNA U1498 N3-methylase RsmE (COG1385; EC 2.1.1.193): AP3564_RS18905 (WP_094246244.1, 251 aa)
- RsmG, 16S rRNA G527 N7-methylase RsmG (COG0357; EC 2.1.1.170): AP3564_RS04940 (WP_094244815.1, 238 aa)
- RmsH, 16S rRNA C1402 N4-methylase RsmH (COG0275; EC 2.1.1.199): AP3564_RS09785 (WP_094245288.1, 195 aa), AP3564_RS17155 (WP_094246095.1, 311 aa)
- RsmI, 16S rRNA C1402 (ribose-2'-O) methylase RsmI (COG0313; EC 2.1.1.198): AP3564_RS05200 (WP_094244832.1, 291 aa)
- RimM, 16S rRNA maturation factor RimM (COG0806): AP3564_RS16750 (WP_066246531.1, 173 aa)
- RsuA, 16S rRNA U516 or 23S rRNA U2605 pseudouridylate synthase RsuA (COG1187; EC 5.4.99.19): AP3564_RS09855 (WP_094245293.1, 248 aa), AP3564_RS17865 (WP_063388629.1, 245 aa)
- YbeY, 16S rRNA maturation RNase YbeY (COG0319): AP3564_RS18825 (WP_094246237.1, 158 aa)
Not found in this genome: IMP4 (COG2136), Nop10 (COG2260), Tsr3 (COG2042), GAR1 (COG3277), RlmE (COG0293)
